AMP biosynthesis via salvage pathway in Rufibacter immobilis

Class: Purine metabolism. Proteins placed by automatic annotation (unreviewed entries).

Sub-pathway: AMP from ADP
Step 1 of 1: adenylate kinase (EC 2.7.4.3). Genes: adk (EFA69_07160, A0A3M9MZH5)
  AMP + ATP = 2 ADP [RHEA:12973]
